Organism: Carpinus fangiana
Source: MapMan bin assignment (PLAZA 5.0)

Genes assigned to this bin (1):
- Cfa008310

MapMan bin: Cell cycle organisation > mitosis and meiosis > meiotic recombination > meiotic crossover > class II interference-insensitive crossover pathway > Holliday junction resolvase (SEND1)
Identifier: 13.3.5.5.2.4
Parent bin: Cell cycle organisation > mitosis and meiosis > meiotic recombination > meiotic crossover > class II interference-insensitive crossover pathway
